Organism: Breznakiella homolactica RmG30, genome GCF_016616095.2 (Spirochaetota); 13 of 18 orthologous groups of one pathway present.

- Hxk, Hexokinase (COG5026; EC 2.7.1.1): JFL75_RS18835 (WP_215628214.1, 452 aa)
- Pgi, Glucose-6-phosphate isomerase (COG0166; EC 5.3.1.9): JFL75_RS06610 (WP_215625896.1, 527 aa)
- PfkA, 6-phosphofructokinase, ATP- or PPi-dependent (COG0205; EC 2.7.1.11;EC 2.7.1.90): JFL75_RS10260 (WP_215626588.1, 368 aa), JFL75_RS12810 (WP_215627069.1, 458 aa), JFL75_RS20300 (WP_215628490.1, 550 aa)
- RbsK, 6-phosphofructokinase, ribokinase family (COG0524; EC 2.7.1.11): JFL75_RS00195 (WP_215624695.1, 274 aa), JFL75_RS00585 (WP_215624767.1, 340 aa), JFL75_RS04885 (WP_215625569.1, 550 aa), JFL75_RS05805 (WP_215625745.1, 344 aa), JFL75_RS06770 (WP_215625922.1, 364 aa), JFL75_RS08455 (WP_215626247.1, 355 aa), JFL75_RS10685 (WP_215626679.1, 310 aa), JFL75_RS11605 (WP_215626853.1, 374 aa), JFL75_RS13745 (WP_215627246.1, 370 aa), JFL75_RS17145 (WP_215627894.1, 319 aa), JFL75_RS18110 (WP_215628077.1, 327 aa), JFL75_RS19690 (WP_215628380.1, 323 aa), JFL75_RS20200 (WP_215628470.1, 313 aa)
- Fba, Fructose bisphosphate aldolase, class II (COG0191; EC 4.1.2.13): JFL75_RS00165 (WP_215624690.1, 332 aa), JFL75_RS03995 (WP_215625407.1, 284 aa), JFL75_RS11610 (WP_215626854.1, 282 aa), JFL75_RS14595 (WP_215627412.1, 316 aa)
- Fba1, Fructose bisphosphate aldolase, class I (COG3588; EC 4.1.2.13): JFL75_RS06100 (WP_215625800.1, 295 aa)
- TpiA, Triosephosphate isomerase (COG0149; EC 5.3.1.1): JFL75_RS20540 (WP_215628530.1, 249 aa)
- GapA, Glyceraldehyde-3-phosphate dehydrogenase (COG0057; EC 1.2.1.12): JFL75_RS09535 (WP_215626452.1, 345 aa), JFL75_RS20530 (WP_215628528.1, 356 aa)
- Pgk, 3-phosphoglycerate kinase (COG0126; EC 2.7.2.3): JFL75_RS09540 (WP_215626453.1, 431 aa), JFL75_RS20535 (WP_215628529.1, 420 aa)
- GpmA, Phosphoglycerate mutase, BPG-dependent (COG0588; EC 5.4.2.11): JFL75_RS04905 (WP_215625573.1, 252 aa)
- GpmI, Phosphoglycerate mutase, BPG-independent (COG0696; EC 5.4.2.12): JFL75_RS19250 (WP_215628298.1, 551 aa)
- Eno, Enolase (COG0148; EC 4.2.1.11): JFL75_RS16250 (WP_215627727.1, 432 aa)
- PykF, Pyruvate kinase (COG0469; EC 2.7.1.40): JFL75_RS19990 (WP_215628435.1, 598 aa)
Not found in this genome: Glk (COG0837), OxdD (COG2140), Pfk2 (COG4809), FbaB (COG1830), ApgM (COG3635)

Pathway or system: Glycolysis.
